Alanine and Aspartate Metabolism in Roseibaca calidilacus HL 91
Subsystem of EMBL GEMs Roseibaca calidilacus HL 91, a genome-scale metabolic model of Roseibaca calidilacus HL 91. It holds 4 reactions and 5 genes.
The model file names no subsystems; reactions are grouped by the subsystem or pathway that their identifiers have in BiGG, VMH, KEGG or MetaCyc, so a group may be only a fragment of its pathway.

1. Alanine racemase (ALAR), EC 5.1.1.1
   L-Alanine <=> D-Alanine  (cytosol)
   Genes: WP_072245824.1

2. Asparagine synthase (glutamine-hydrolysing) (ASNS1), EC 6.3.5.4
   L-Aspartate + ATP + L-Glutamine + H2O => AMP + L-Asparagine + L-Glutamate + H+ + Diphosphate  (cytosol)

3. Aspartate transaminase (ASPTA), EC 2.6.1.1
   2-Oxoglutarate + L-Aspartate <=> L-Glutamate + Oxaloacetate  (cytosol)
   Genes: WP_072244456.1 or WP_072245066.1 or WP_072246870.1

4. L-aspartate oxidase (ASPO1), EC 1.4.3.2
   L-Aspartate + H2O + O2 => Hydrogen peroxide + Ammonium + Oxaloacetate  (cytosol)
   Genes: WP_072244240.1

Genes: WP_072245824.1, WP_072244240.1, WP_072244456.1, WP_072245066.1, WP_072246870.1